Myo-inositol degradation into D-glucuronate in Selaginella moellendorffii

Class: Polyol metabolism. Proteins placed by automatic annotation (unreviewed entries).

Sub-pathway: D-glucuronate from myo-inositol
Step 1 of 1: inositol oxygenase (EC 1.13.99.1). Genes: SELMODRAFT_230879 (D8R4U3), SELMODRAFT_176725 (D8S449)
  myo-inositol + O2 = D-glucuronate + H2O + H(+) [RHEA:23696]
